Plant cellulose biosynthesis in Thalictrum thalictroides

Class: Glycan metabolism. Proteins placed by automatic annotation (unreviewed entries).

Member: cellulose synthase (UDP-forming) (EC 2.4.1.12). Genes: FRX31_034284 (A0A7J6UV57), FRX31_017765 (A0A7J6W6X3), FRX31_017210 (A0A7J6W876), FRX31_014843 (A0A7J6WDW3), FRX31_008474 (A0A7J6WWY0), FRX31_005604 (A0A7J6X8U9)
  [(1->4)-beta-D-glucosyl](n) + UDP-alpha-D-glucose = [(1->4)-beta-D-glucosyl](n+1) + UDP + H(+) [RHEA:19929]
